Lipopolysaccharide biosynthesis - Halomonas cupida
KEGG pathway hck00540
Organism: Halomonas cupida (Prokaryotes > Bacteria > other Gammaproteobacteria > Halomonas)
Derived from the reference map by orthology, which does not show that the pathway is active here.
Class: Metabolism > Glycan biosynthesis and metabolism

KDO2-lipid A biosynthesis, Raetz pathway, LpxL-LpxM type (module M00060, partly present):
1. UDP-N-acetyl-alpha-D-glucosamine => UDP-3-O-(3-hydroxytetradecanoyl)-N-acetylglucosamine. (3R)-3-Hydroxytetradecanoyl-[acyl-carrier protein] + UDP-N-acetyl-alpha-D-glucosamine <=> Acyl-carrier protein + UDP-3-O-(3-hydroxytetradecanoyl)-N-acetylglucosamine (R04567, EC 2.3.1.129). Catalysed by UDP-N-acetylglucosamine acyltransferase: lpxA (MRB56_03095).
2. UDP-3-O-(3-hydroxytetradecanoyl)-N-acetylglucosamine => UDP-3-O-(3-hydroxytetradecanoyl)-D-glucosamine. UDP-3-O-(3-hydroxytetradecanoyl)-N-acetylglucosamine + H2O <=> UDP-3-O-(3-hydroxytetradecanoyl)-D-glucosamine + Acetate (R04587, EC 3.5.1.108). Catalysed by UDP-3-O-[3-hydroxymyristoyl] N-acetylglucosamine deacetylase: lpxC (MRB56_14315).
3. UDP-3-O-(3-hydroxytetradecanoyl)-D-glucosamine => UDP-2,3-bis(3-hydroxytetradecanoyl)glucosamine. UDP-3-O-(3-hydroxytetradecanoyl)-D-glucosamine + (3R)-3-Hydroxytetradecanoyl-[acyl-carrier protein] <=> UDP-2,3-bis(3-hydroxytetradecanoyl)glucosamine + Acyl-carrier protein (R04550, EC 2.3.1.191). Catalysed by UDP-3-O-[3-hydroxymyristoyl] glucosamine N-acyltransferase: lpxD (MRB56_03085).
4. UDP-2,3-bis(3-hydroxytetradecanoyl)glucosamine => Lipid X. UDP-2,3-bis(3-hydroxytetradecanoyl)glucosamine + H2O <=> UMP + Lipid X (R04549, EC 3.6.1.54). Catalysed by UDP-2,3-diacylglucosamine hydrolase: MRB56_10635.
5. UDP-2,3-bis(3-hydroxytetradecanoyl)glucosamine + Lipid X => Lipid A disaccharide. UDP-2,3-bis(3-hydroxytetradecanoyl)glucosamine + Lipid X <=> UDP + Lipid A disaccharide (R04606, EC 2.4.1.182). Catalysed by lipid-A-disaccharide synthase: lpxB (MRB56_03100).
6. Lipid A disaccharide => 2,3,2'3'-Tetrakis(3-hydroxytetradecanoyl)-D-glucosaminyl-1,6-beta-D-glucosamine 1,4'-bisphosphate. ATP + Lipid A disaccharide <=> ADP + 2,3,2'3'-Tetrakis(3-hydroxytetradecanoyl)-D-glucosaminyl-1,6-beta-D-glucosamine 1,4'-bisphosphate (R04657, EC 2.7.1.130). Catalysed by tetraacyldisaccharide 4'-kinase: lpxK (MRB56_14245).
7. 2,3,2'3'-Tetrakis(3-hydroxytetradecanoyl)-D-glucosaminyl-1,6-beta-D-glucosamine 1,4'-bisphosphate => 3-Deoxy-D-manno-octulosonyl-lipid IV(A). 2,3,2'3'-Tetrakis(3-hydroxytetradecanoyl)-D-glucosaminyl-1,6-beta-D-glucosamine 1,4'-bisphosphate + CMP-3-deoxy-D-manno-octulosonate <=> 3-Deoxy-D-manno-octulosonyl-lipid IV(A) + CMP (R04658, EC 2.4.99.12). Catalysed by 3-deoxy-D-manno-octulosonic-acid transferase: waaA (MRB56_00105).
8. 3-Deoxy-D-manno-octulosonyl-lipid IV(A) => KDO2-lipid IVA. 3-Deoxy-D-manno-octulosonyl-lipid IV(A) + CMP-3-deoxy-D-manno-octulosonate <=> KDO2-lipid IVA + CMP (R05074, EC 2.4.99.13). Catalysed by 3-deoxy-D-manno-octulosonic-acid transferase: waaA.
9. KDO2-lipid IVA => Lauroyl-KDO2-lipid IV(A). Dodecanoyl-[acyl-carrier protein] + KDO2-lipid IVA <=> Lauroyl-KDO2-lipid IV(A) + Acyl-carrier protein (R05146, EC 2.3.1.241). Catalysed by Kdo2-lipid IVA lauroyltransferase/acyltransferase: MRB56_06950, lpxL (MRB56_18270).
10. Lauroyl-KDO2-lipid IV(A) => KDO2-lipid A. Reaction R05075. No gene is listed for this step.

Further reactions:
1-Dephospho-KDO2-lipid A => 1-PEtN-KDO2-lipid A. Phosphatidylethanolamine + 1-Dephospho-KDO2-lipid A <=> Diacylglycerol + 1-PEtN-KDO2-lipid A (R12202, EC 2.7.8.43). Catalysed by lipid A ethanolaminephosphotransferase: MRB56_21995.
4'-Dephosphorylated 1-PEtN-KDO-lipid A => H. pylori KDO-lipid A. 4'-Dephosphorylated 1-PEtN-KDO-lipid A + H2O <=> H. pylori KDO-lipid A + (R)-3-(Tetradecanoyloxy)hexadecanoic acid (R12204, EC 3.1.1.-). Catalysed by lipid A 3-O-deacylase: MRB56_21255.
3-Deoxy-D-manno-octulosonyl-lipid IV(A) => 4-O-Phospho-alpha-Kdo-(2->6)-lipid IVA. 3-Deoxy-D-manno-octulosonyl-lipid IV(A) + ATP <=> 4-O-Phospho-alpha-Kdo-(2->6)-lipid IVA + ADP (R09767, EC 2.7.1.166). Catalysed by 3-deoxy-D-manno-octulosonic acid kinase: MRB56_00090.
KDO2-lipid A => KDO2-lipid A 1-(2-aminoethyl diphosphate). Phosphatidylethanolamine + KDO2-lipid A <=> Diacylglycerol + KDO2-lipid A 1-(2-aminoethyl diphosphate) (R11555, EC 2.7.8.43). Catalysed by lipid A ethanolaminephosphotransferase: MRB56_21995.
KDO2-lipid A 1-(2-aminoethyl diphosphate) => KDO2-lipid A 1,4'-bis(2-aminoethyl diphosphate). Phosphatidylethanolamine + KDO2-lipid A 1-(2-aminoethyl diphosphate) <=> Diacylglycerol + KDO2-lipid A 1,4'-bis(2-aminoethyl diphosphate) (R11557, EC 2.7.8.43). Catalysed by lipid A ethanolaminephosphotransferase: MRB56_21995.
KDO2-lipid A => 3'-O-Deacylated KDO2-lipid A. KDO2-lipid A + H2O <=> 3'-O-Deacylated KDO2-lipid A + (R)-3-(Tetradecanoyloxy)tetradecanoic acid (R12196, EC 3.1.1.-). Catalysed by lipid A 3-O-deacylase: MRB56_21255.
Octadecanoyl-[acyl-carrier protein] + H. pylori KDO2-lipid IVA <=> Stearoyl-KDO2-lipid IVA + Acyl-carrier protein (R12193, EC 2.3.1.-). Catalysed by Kdo2-lipid IVA lauroyltransferase/acyltransferase: MRB56_06950, lpxL.
3-Deoxy-D-manno-octulosonyl-lipid IV(A) + CMP-3-deoxy-D-manno-octulosonate <=> Di[3-deoxy-D-manno-octulosonyl]-lipid IV(A) + CMP (R06285, EC 2.4.99.13). Catalysed by 3-deoxy-D-manno-octulosonic-acid transferase: waaA.

Other genes on the map:
waaF (MRB56_00055): (GenBank) lipopolysaccharide heptosyltransferase II [K02843; EC 2.4.99.24]
waaZ (MRB56_09960): (GenBank) 3-deoxy-D-manno-oct-2-ulosonate III transferase WaaZ [K12981; EC 2.4.99.-]
